One subsystem of AGORA2 Campylobacter gracilis RM3268, a genome-scale metabolic model of Campylobacter gracilis RM3268, version 2.01: 7 reactions and 9 genes.

reaction | equation | compartment | EC | gene rule | PMID
Erythrose 4-phosphate dehydrogenase | D-Erythrose 4-phosphate + H2O + NAD+ ⇌ 4-Phospho-D-erythronate + 2 H+ + NADH | cytosol | 1.2.1.72 | 553220.3.2663.peg | -
Erythronate 4-phosphate (4per) dehydrogenase | 4-Phospho-D-erythronate + NAD+ ⇌ H+ + NADH + 2-Oxo-3-hydroxy-4-phosphobutanoate | cytosol | 1.1.1.290 | 553220.3.2322_4.peg or 553220.3.2500_4.peg | -
O-Phospho-4-hydroxy-L-threonine:2-oxoglutarate aminotransferase | L-glutamate + 2-Oxo-3-hydroxy-4-phosphobutanoate ⇌ 2-Oxoglutarate + O-Phospho-4-hydroxy-L-threonine | cytosol | 2.6.1.52 | 553220.3.318.peg | -
4-Hydroxy-L-threonine synthase | H2O + O-Phospho-4-hydroxy-L-threonine → 4-Hydroxy-L-threonine + phosphate | cytosol | 4.2.3.1 | g.2260.peg.711 or g.2260.peg.1888 | -
Pyridoxamine Kinase | ATP + Pyridoxamine → ADP + H+ + Pyridoxamine 5-phosphate | cytosol | 2.7.1.35 | g.2260.peg.73 or g.2260.peg.1132 | -
Pyridoxal Kinase | ATP + Pyridoxal → ADP + H+ + Pyridoxal 5-phosphate | cytosol | 2.7.1.35 | 553220.3.1189_11.peg | -
Pyridoxine Kinase | ATP + Pyridoxine → ADP + H+ + Pyridoxine 5-phosphate | cytosol | 2.7.1.35 | g.2260.peg.73 or g.2260.peg.1132 | -

Genes: g.2260.peg.711, g.2260.peg.1888, 553220.3.2663.peg, 553220.3.318.peg, 553220.3.2322_4.peg, 553220.3.2500_4.peg, g.2260.peg.73, g.2260.peg.1132, 553220.3.1189_11.peg

Subsystem: Vitamin B6 metabolism